# Pantoea agglomerans 33.1

Carbohydrate-active enzymes of this genome, by CAZy family (locus or protein name [GenBank protein]).
Taxonomy ID: 549
Lineage: cellular organisms; Bacteria; Pseudomonadati; Pseudomonadota; Gammaproteobacteria; Enterobacterales; Erwiniaceae; Pantoea; group; Pantoea agglomerans
Glycoside Hydrolases (GH) in 56 proteins; GlycosylTransferases (GT) in 57 proteins; Carbohydrate Esterases (CE) in 3 proteins; Carbohydrate-Binding Modules (CBM) in 9 proteins

GH1
  LB453_06095 [UBN55139.1]
  LB453_14915 [UBN53153.1]
  LB453_01015 [UBN52612.1]
  LB453_00990 (AscB) [UBN52607.1]
  LB453_02195 [UBN52389.1]
GH1+GT4
  LB453_00970 [UBN52604.1]
GH2
  LB453_01075 [UBN52657.1]
  LB453_17530 [UBN53636.1]
GH3
  LB453_09050 [UBN55670.1]
  LB453_14625 (NagZ) [UBN53099.1]
  LB453_15910 (BglX) [UBN53338.1]
GH8
  LB453_21245 [UBN54305.1]
GH13
  LB453_10270 (AmyA) [UBN55897.1]
  LB453_13990 (TreY) [UBN52991.1]
  LB453_03620 [UBN54680.1]
GH15
  LB453_00010 [UBN52433.1]
  LB453_15945 [UBN53345.1]
GH19
  LB453_12625 [UBN52736.1]
GH23
  LB453_07065 [UBN55311.1]
  LB453_05810 (MltC) [UBN55084.1]
  LB453_07285 (MltF) [UBN55353.1]
  LB453_19070 (SltY) [UBN53911.1]
  LB453_14290 [UBN53041.1]
  LB453_13855 (EmtA) [UBN52964.1]
GH23+CBM50+CBM50
  LB453_18185 (MltD) [UBN53752.1]
GH24
  LB453_08195 [UBN55517.1]
  LB453_04880 [UBN56275.1]
  LB453_14385 [UBN56366.1]
  LB453_11400 [UBN56334.1]
  LB453_06965 [UBN55293.1]
  LB453_05160 [UBN54963.1]
  LB453_17710 [UBN53668.1]
GH28
  LB453_00520 [UBN52520.1]
  LB453_20155 [UBN54112.1]
GH31
  LB453_09665 [UBN55787.1]
  LB453_05575 [UBN55039.1]
GH32
  LB453_22595 [UBN56605.1]
GH33
  LB453_01340 [UBN52240.1]
GH37
  LB453_05705 [UBN56282.1]
  LB453_13790 (TreA) [UBN52951.1]
GH43
  LB453_18635 [UBN53830.1]
GH67
  LB453_09040 (fragment) [UBN55668.1]
GH73
  LB453_14755 (FlgJ) [UBN53124.1]
GH77
  LB453_22495 (MalQ) [UBN56586.1]
  LB453_03595 (MalQ) [UBN54675.1]
GH102
  LB453_17890 (MltA) [UBN53702.1]
GH103
  LB453_06395 (MltB) [UBN55198.1]
GH105
  LB453_14655 [UBN53104.1]
GH186
  LB453_14900 [UBN56372.1]
  LB453_08680 [UBN55605.1]
GHnc
  LB453_22205 [UBN56531.1]
  LB453_14680 (MltG) [UBN53109.1]
GT1
  LB453_00295 [UBN52484.1]
GT2
  LB453_10200 [UBN55883.1]
  LB453_09230 [UBN55704.1]
  LB453_09235 [UBN55705.1]
  LB453_11505 (ArnC) [UBN56115.1]
  LB453_07130 [UBN55323.1]
  LB453_23125 [UBN56629.1]
  LB453_09295 [UBN55717.1]
  LB453_21265 (BcsA) [UBN54308.1]
  LB453_21570 [UBN54364.1]
  LB453_15255 [UBN53214.1]
  LB453_14895 (MdoH) [UBN53150.1]
  LB453_21610 [UBN54371.1]
  LB453_01050 [UBN52619.1]
  LB453_15245 [UBN53212.1]
  LB453_17615 [UBN53652.1]
  LB453_21590 [UBN54367.1]
  LB453_17625 [UBN53654.1]
GT4
  LB453_09255 [UBN55709.1]
  LB453_09240 [UBN55706.1]
  LB453_21580 [UBN56425.1]
  LB453_09300 [UBN55718.1]
  LB453_21600 [UBN54369.1]
  LB453_21525 [UBN54356.1]
  LB453_21560 [UBN54362.1]
GT5
  LB453_03565 (GlgA) [UBN54670.1]
GT8
  LB453_09580 [UBN55771.1]
GT9
  LB453_21555 (RfaC) [UBN54361.1]
  LB453_00910 [UBN52592.1]
  LB453_21550 (RfaF) [UBN54360.1]
  LB453_21595 (RfaQ) [UBN54368.1]
GT17
  LB453_10665 [UBN56326.1]
GT19
  LB453_18310 (LpxB) [UBN53771.1]
GT20
  LB453_11775 [UBN56163.1]
  LB453_10395 (OtsA) [UBN55920.1]
GT25
  LB453_14140 [UBN53017.1]
GT26
  LB453_21080 (RffM) [UBN54276.1]
GT28
  LB453_18735 (MurG) [UBN53849.1]
GT30
  LB453_21605 (WaaA) [UBN54370.1]
GT35
  LB453_22500 (MalP) [UBN56587.1]
  LB453_03570 (GlgP) [UBN54671.1]
GT51
  LB453_07390 (PbpC) [UBN55374.1]
  LB453_03680 (MrcA) [UBN54692.1]
  LB453_19895 (MtgA) [UBN54062.1]
GT56
  LB453_21090 [UBN54278.1]
GT81
  LB453_10075 [UBN55863.1]
GT83
  LB453_11520 (ArnT) [UBN56118.1]
GT111+GT8
  LB453_09285 [UBN55715.1]
GT119
  LB453_16585 (MrdB) [UBN56382.1]
  LB453_18740 (FtsW) [UBN53850.1]
GT120
  LB453_21085 (WzyE) [UBN54277.1]
GT121
  LB453_21565 [UBN54363.1]
GT122
  LB453_09215 [UBN55701.1]
GTnc
  LB453_22570 [UBN56600.1]
  LB453_00190 [UBN52464.1]
CE4
  LB453_18140 (PuuE) [UBN53744.1]
CE9
  LB453_16440 (NagA) [UBN53439.1]
CE11
  LB453_18705 (LpxC) [UBN53843.1]
CBM48+GH13
  LB453_13985 (TreZ) [UBN52990.1]
  LB453_13995 (GlgX) [UBN52992.1]
  LB453_03555 (GlgX) [UBN54668.1]
  LB453_03550 (GlgB) [UBN54667.1]
CBM50
  LB453_06375 (NlpD) [UBN55194.1]
  LB453_10575 (MepM) [UBN55954.1]
  LB453_17340 (LysM) [UBN53600.1]
CBM50+CBM50
  LB453_04405 (AmiB) [UBN54825.1]